Pathway: Integrated stress response (ISR) signaling pathway - Desulfolutivibrio sulfodismutans
KEGG pathway dsd04156
Organism: Desulfolutivibrio sulfodismutans (Prokaryotes > Bacteria > Thermodesulfobacteriota > Desulfolutivibrio)
Genes are placed on KEGG's reference pathway by orthology. The organism may not use every step.
Class: Cellular Processes > Cell growth and death

Genes:
  htpG (GD606_08935): molecular chaperone HtpG [K04079]
  GD606_01705: tRNA-Ile [K14230]
  GD606_03090: tRNA-Met [K14230]
  GD606_07645: tRNA-Met [K14230]
  dnaK (GD606_00450): molecular chaperone DnaK [K04043]
  groL (GD606_14460): chaperonin GroEL [K04077; EC 5.6.1.7]
